Alanine and Aspartate Metabolism in Agromyces cerinus subsp cerinus DSM 8595
Subsystem of EMBL GEMs Agromyces cerinus subsp cerinus DSM 8595, a genome-scale metabolic model of Agromyces cerinus subsp cerinus DSM 8595. It holds 4 reactions and 6 genes.
The model file names no subsystems; reactions are grouped by the subsystem or pathway that their identifiers have in BiGG, VMH, KEGG or MetaCyc, so a group may be only a fragment of its pathway.

1. Alanine racemase (ALAR), EC 5.1.1.1
   L-Alanine ⇌ D-Alanine  (cytosol)
   Genes: WP_074260130.1

2. L-alanine transaminase (ALATA_L), EC 2.6.1.2
   2-Oxoglutarate + L-Alanine ⇌ L-Glutamate + Pyruvate  (cytosol)
   Genes: WP_074261419.1

3. Aspartate transaminase (ASPTA), EC 2.6.1.1
   2-Oxoglutarate + L-Aspartate ⇌ L-Glutamate + Oxaloacetate  (cytosol)
   Genes: WP_074259317.1 or WP_074260904.1 or WP_074261419.1 or WP_084183945.1

4. L-aspartase (ASPT), EC 4.3.1.1
   L-Aspartate → Fumarate + Ammonium  (cytosol)
   Genes: WP_074261599.1

Genes: WP_074260130.1, WP_074261419.1, WP_074261599.1, WP_074259317.1, WP_074260904.1, WP_084183945.1